Organism: Panicum hallii
Source: MapMan bin assignment (PLAZA 5.0)

Subgroup 1 (5):
Pahal.1G103500, Pahal.2G226300, Pahal.4G119200, Pahal.5G152600, Pahal.5G445400

Regulatory kinase (2):
Pahal.7G221000, Pahal.1G439000

MapMan bin: Photosynthesis > CAM/C4 photosynthesis > phosphoenolpyruvate (PEP) carboxylase activity
Identifier: 1.4.1
Parent bin: Photosynthesis > CAM/C4 photosynthesis
Child terms with annotated genes: Photosynthesis > CAM/C4 photosynthesis > phosphoenolpyruvate (PEP) carboxylase activity > PEP carboxylase (5); Photosynthesis > CAM/C4 photosynthesis > phosphoenolpyruvate (PEP) carboxylase activity > PEP carboxylase regulatory kinase (PPCK) (2)
